Purine synthesis in Streptococcus parasanguinis ERR2221190
Subsystem of AGORA2 Streptococcus parasanguinis ERR2221190, a genome-scale metabolic model of Streptococcus parasanguinis ERR2221190, version 2.01. It holds 11 reactions and 10 genes.

1. adenylsuccinate lyase (ADSL1r), EC 4.3.2.2
   N6-(1,2-Dicarboxyethyl)-AMP <-> AMP + Fumarate  (cytosol)
   Genes: ERR2221190.contigs.RAST.CDS.998
   Rhea 16856; KEGG R01083; MetaNetX MNXR95493

2. adenylosuccinate lyase (ADSL2r), EC 4.3.2.2
   (S)-2-[5-Amino-1-(5-phospho-D-ribosyl)imidazole-4-carboxamido]succinate <-> 5-Amino-1-(5-Phospho-D-ribosyl)imidazole-4-carboxamide + Fumarate  (cytosol)
   Genes: ERR2221190.contigs.RAST.CDS.998
   MetaNetX MNXR95494

3. Phosphoribosylaminoimidazolecarboxamide Formyltransferase (AICART), EC 2.1.2.3
   10-Formyltetrahydrofolate + 5-Amino-1-(5-Phospho-D-ribosyl)imidazole-4-carboxamide <-> 5-Formamido-1-(5-phospho-D-ribosyl)imidazole-4-carboxamide + 5,6,7,8-Tetrahydrofolate  (cytosol)
   Genes: ERR2221190.contigs.RAST.CDS.991 and ERR2221190.contigs.RAST.CDS.991
   Rhea 22195; KEGG R04560; MetaNetX MNXR95639

4. IMP Cyclohydrolase (IMPC), EC 2.1.2.3, 3.5.4.10
   Water + IMP <-> 5-Formamido-1-(5-phospho-D-ribosyl)imidazole-4-carboxamide  (cytosol)
   Genes: ERR2221190.contigs.RAST.CDS.991 and ERR2221190.contigs.RAST.CDS.991
   Rhea 18448; KEGG R01127; MetaNetX MNXR100783

5. Glutamine Phosphoribosyldiphosphate Amidotransferase (GLUPRT), EC 2.4.2.14
   L-glutamine + Water + 5-Phospho-alpha-D-ribose 1-diphosphate -> L-glutamate + Diphosphate + 5-Phospho-beta-D-ribosylamine  (cytosol)
   Genes: ERR2221190.contigs.RAST.CDS.988
   Rhea 14908; KEGG R01072; MetaNetX MNXR100287

6. phosphoribosylglycinamide synthetase (PRAGS), EC 6.3.4.13
   ATP + Glycine + 5-Phospho-beta-D-ribosylamine -> ADP + N1-(5-Phospho-D-ribosyl)glycinamide + proton + hydrogenphosphate  (cytosol)
   Genes: ERR2221190.contigs.RAST.CDS.993
   MetaNetX MNXR69784

7. phosphoribosylglycinamide formyltransferase, irreversible (GARFTi), EC 2.1.2.2
   10-Formyltetrahydrofolate + N1-(5-Phospho-D-ribosyl)glycinamide -> N2-Formyl-N1-(5-phospho-D-ribosyl)glycinamide + proton + 5,6,7,8-Tetrahydrofolate  (cytosol)
   Genes: ERR2221190.contigs.RAST.CDS.990
   MetaNetX MNXR2551

8. Phosphoribosylformylglycinamidine Synthase (PRFGS), EC 6.3.5.3
   ATP + N2-Formyl-N1-(5-phospho-D-ribosyl)glycinamide + L-glutamine + Water -> ADP + 2-(Formamido)-N1-(5-phospho-D-ribosyl)acetamidine + L-glutamate + proton + hydrogenphosphate  (cytosol)
   Genes: ERR2221190.contigs.RAST.CDS.987 and unknown gene and ERR2221190.contigs.RAST.CDS.987
   MetaNetX MNXR103165

9. phosphoribosylaminoimidazole synthase (PRAIS), EC 6.3.3.1
   ATP + 2-(Formamido)-N1-(5-phospho-D-ribosyl)acetamidine -> ADP + 5-amino-1-(5-phospho-D-ribosyl)imidazole + 2 proton + hydrogenphosphate  (cytosol)
   Genes: ERR2221190.contigs.RAST.CDS.989
   MetaNetX MNXR103157

10. Phosphoribosylaminoimidazole carboxylase (AIRC4), EC 4.1.1.21
   5-amino-1-(5-phospho-D-ribosyl)imidazole + ATP + Bicarbonate -> 5-amino-1-(5-phospho-D-ribosyl)imidazole-4-carboxylate + ADP + proton + hydrogenphosphate  (cytosol)
   Genes: ERR2221190.contigs.RAST.CDS.994 and ERR2221190.contigs.RAST.CDS.995
   MetaNetX MNXR79878

11. phosphoribosylaminoimidazolesuccinocarboxamide synthase (PRASCSi), EC 6.3.2.6
   5-amino-1-(5-phospho-D-ribosyl)imidazole-4-carboxylate + L-aspartate + ATP -> (S)-2-[5-Amino-1-(5-phospho-D-ribosyl)imidazole-4-carboxamido]succinate + ADP + proton + hydrogenphosphate  (cytosol)
   Genes: ERR2221190.contigs.RAST.CDS.986
   MetaNetX MNXR103158

Genes: ERR2221190.contigs.RAST.CDS.998, ERR2221190.contigs.RAST.CDS.991, ERR2221190.contigs.RAST.CDS.994, ERR2221190.contigs.RAST.CDS.995, ERR2221190.contigs.RAST.CDS.990, ERR2221190.contigs.RAST.CDS.988, ERR2221190.contigs.RAST.CDS.993, ERR2221190.contigs.RAST.CDS.989, ERR2221190.contigs.RAST.CDS.986, ERR2221190.contigs.RAST.CDS.987